Pathway: Nucleocytoplasmic transport - Anopheles darlingi (American malaria mosquito)
KEGG pathway adar03013
Organism: Anopheles darlingi (American malaria mosquito) (Eukaryotes > Animals > Insects > Diptera)
Derived from the reference map by orthology, which does not show that the pathway is active here.
Only part of this genome's gene assignments is listed here.
Class: Genetic Information Processing > Translation

## Genes
- 125949974: elongation factor 1-alpha 2 [K03231]
- Nmd3 (125953855): 60S ribosomal export protein NMD3 [K07562]
- Mgtor (125950468): nucleoprotein TPR [K09291]
- Sumo (125949184): small ubiquitin-related modifier [K12160]
- Nup358 (125948226): E3 SUMO-protein ligase RanBP2 [K12172; EC 2.3.2.-]
- Hel25E (125952173): ATP-dependent RNA helicase UAP56/SUB2 [K12812; EC 5.6.2.7]
- tsu (125954692): RNA-binding protein 8A [K12876]
- mago (125953524): protein mago nashi [K12877]
- Hpr1 (125948286): THO complex subunit 1 [K12878]
- tho2 (125950487): THO complex subunit 2 [K12879]
- tex (125950619): THO complex subunit 3 [K12880]
- Ref1 (125956885): THO complex subunit 4 [K12881]
- Cbp80 (125952764): nuclear cap-binding protein subunit 1 [K12882]
- Cbp20 (125949566): nuclear cap-binding protein subunit 2 [K12883]
- 125952119: ATP-dependent RNA helicase [K13025; EC 5.6.2.7]
- Pnn (125949331): pinin [K13114]
- thoc5 (125956004): THO complex subunit 5 [K13174]
- thoc6 (125955047): THO complex subunit 6 [K13175]
- thoc7 (125959860): THO complex subunit 7 [K13176]
- Sec13 (125952474): protein transport protein SEC13 [K14004]
- Nxt1 (125950545): NTF2-related export protein 1/2 [K14285]
- Ranbp21 (125956214): exportin-5 [K14289]
- emb (125960030): exportin-1 [K14290]
- Phax (125952347): phosphorylated adapter RNA export protein [K14291]
- Fs(2)Ket (125952303): importin subunit beta-1 [K14293]
- Pym (125957361): partner of Y14 and mago [K14294]
- Rae1 (125953564): mRNA export factor [K14298]
- Nup44A (125957059): nucleoporin SEH1 [K14299]
- Nup133 (125951101): nuclear pore complex protein Nup133 [K14300]
- Nup107 (125950599): nuclear pore complex protein Nup107 [K14301]
- Nup160 (125954545): nuclear pore complex protein Nup160 [K14303]
- Nup75 (125953875): nuclear pore complex protein Nup85 [K14304]
- Nup43 (125948015): nuclear pore complex protein Nup43 [K14305]
- Nup62 (125956395): nuclear pore complex protein Nup62 [K14306]
- Nup58 (125950956): nucleoporin p58/p45 [K14307]
- Nup54 (125954301): nuclear pore complex protein Nup54 [K14308]
- Nup93-2 (125947854): nuclear pore complex protein Nup93 [K14309]
- Nup205 (125949901): nuclear pore complex protein Nup205 [K14310]
- Nup188 (125957093): nuclear pore complex protein Nup188 [K14311]
- Nup154 (125952628): nuclear pore complex protein Nup155 [K14312]
- Nup35 (125952368): nuclear pore complex protein Nup53 [K14313]
- Gp210 (125957702): nuclear pore complex protein Nup210 [K14314]
- Ndc1 (125948556): nucleoporin NDC1 [K14315]
- 125951092: nuclear pore complex protein Nup121 [K14316]
- Nup214 (125959973): nuclear pore complex protein Nup214 [K14317]
- RanGAP (125949097): Ran GTPase-activating protein 1 [K14319]
- 125948577: aladin [K14320]
- 125959902: nucleoporin-like protein 2 [K14321]
- Bin1 (125950483): histone deacetylase complex subunit SAP18 [K14324]
- RnpS1 (125951386): RNA-binding protein with serine-rich domain 1 [K14325]
- Upf1 (125959755): regulator of nonsense transcripts 1 [K14326; EC 5.6.2.5, 5.6.2.3]
- Upf2 (125954776): regulator of nonsense transcripts 2 [K14327]
- Upf3 (125954996): regulator of nonsense transcripts 3 [K14328]
- Kap-alpha1 (125957221): importin subunit alpha-6/7 [K15042]
- Pen (125948081): importin subunit alpha-1/8 [K15043]
- Tnpo-SR (125949711): transportin-3 [K15436]
- Cse1 (125956959): exportin-2 (importin alpha re-exporter) [K18423]
- Ranbp16 (125950331): exportin-7 [K18460]
- Dbp80 (125952504): ATP-dependent RNA helicase DDX19/DBP5 [K18655; EC 5.6.2.7]
- Gle1 (125953949): nucleoporin GLE1 [K18723]
- Tnpo (125955794): transportin-1 [K18752]
- 125956035: importin-4 [K20221]
- msk (125954708): importin-7 [K20223]
- Ipo9 (125955899): importin-9 [K20224]
- Kr-h2 (125949196): transmembrane protein 33 [K20724]
- Kap-alpha3 (125951471): importin subunit alpha-4/3 [K23583]
- Elys (125958142): protein ELYS [K25129]
- Impbeta11 (125947906): importin-11 [K25201]
- 125957744: exportin-4 [K25203]
- ebo (125948610): exportin-6 [K25204]
